A KEGG organism pathway
Organism: Leptolinea sp. HRD-7 (Prokaryotes > Bacteria > Chloroflexota > Leptolinea)
The steps and any description are KEGG's general ones. This genome's genes are matched to them by orthology.

## Reactions
  L-Aspartate => 4-Phospho-L-aspartate. ATP + L-Aspartate <=> ADP + 4-Phospho-L-aspartate (R00480, EC 2.7.2.4). Catalysed by aspartate kinase: hrd7_28730.

## Other genes on the map
  hrd7_28720: aspartate-semialdehyde dehydrogenase [K00133; EC 1.2.1.11]

The pathway described above: Monobactam biosynthesis - Leptolinea sp. HRD-7
KEGG pathway lek00261
Class: Metabolism > Biosynthesis of other secondary metabolites

Monobactams are beta-lactam antibiotics containing a monocyclic beta-lactam nucleus, which is structurally different from penicillin and cephalosporin core structures with another fused ring. This diagram shows biosynthesis of nocardicin A, a naturally occurring monobactam, via the pentapeptide formed by condensation of L-4-hydroxyphenylglycine (L-pHPG), L-arginine and L-serine. Other naturally occurring monobactams are also shown but the biosynthetic pathway is not yet fully characterized. Sulfazecin and other 3-aminomonobactamic acid derivatives are derived from serine or threonine, and tabtoxinine-beta-lactam is a phytotoxin. Aztreonam, a synthetic monobactam originally isolated as SQ 26,180 from Chromobacterium violaceum, is the first clinically used monobactam.
